MapMan bin: Phytohormone action > cytokinin > perception and signal transduction > signal transducer (AHP)
Species: Cenchrus purpureus
Database: MapMan bin assignment (PLAZA 5.0)
Identifier: 11.4.2.2
Parent bin: Phytohormone action > cytokinin > perception and signal transduction

Genes assigned to this bin (10):
GWHGAORA037298, GWHGAORA044772, GWHGAORA004209, GWHGAORA038577, GWHGAORA039153, GWHGAORA031628, GWHGAORA012345, GWHGAORA047523, GWHGAORA008770, GWHGAORA003617
